# Lipoic acid metabolism - Nitrobacter sp. CN101
KEGG pathway nitr00785
Organism: Nitrobacter sp. CN101
Projected from a reference pathway through KEGG orthologs, so not all of it need apply to this organism.
Only part of this genome's gene assignments is listed here.
Class: Metabolism > Metabolism of cofactors and vitamins

Glycine cleavage system (module M00621, partly present)
Step 1: Glycine + Lipoylprotein => [Protein]-S8-aminomethyldihydrolipoyllysine + CO2. Reaction R03425.
Step 2: [Protein]-S8-aminomethyldihydrolipoyllysine + Tetrahydrofolate <=> Dihydrolipoylprotein + 5,10-Methylenetetrahydrofolate + Ammonia (R04125, EC 2.1.2.10). Catalysed by glycine cleavage system T protein (aminomethyltransferase): gcvT (NvuCN101_32390).
Step 3: Dihydrolipoylprotein <=> Lipoylprotein. Dihydrolipoylprotein + NAD+ <=> Lipoylprotein + NADH + H+ (R03815, EC 1.8.1.4). Catalysed by dihydrolipoyl dehydrogenase: lpdA_1 (NvuCN101_05720), lpdA_2 (NvuCN101_23870).
Step 4: From the substrate of step 2: Glycine + Tetrahydrofolate => Ammonia + 5,10-Methylenetetrahydrofolate. Glycine + Tetrahydrofolate + NAD+ <=> 5,10-Methylenetetrahydrofolate + Ammonia + CO2 + NADH + H+ (R01221, EC 1.4.1.27). Catalysed by dihydrolipoyl dehydrogenase: lpdA_1, lpdA_2; glycine cleavage system T protein (aminomethyltransferase): gcvT.

Further reactions
* Pyruvate + Thiamin diphosphate => 2-(alpha-Hydroxyethyl)thiamine diphosphate. Pyruvate + Thiamin diphosphate <=> 2-(alpha-Hydroxyethyl)thiamine diphosphate + CO2 (R00014, EC 1.2.4.1). Catalysed by pyruvate dehydrogenase E1 component subunit beta: NvuCN101_23830.
* 2-(alpha-Hydroxyethyl)thiamine diphosphate + Enzyme N6-(lipoyl)lysine <=> [Dihydrolipoyllysine-residue acetyltransferase] S-acetyldihydrolipoyllysine + Thiamin diphosphate (R03270, EC 1.2.4.1). Catalysed by pyruvate dehydrogenase E1 component subunit beta: NvuCN101_23830.
* Enzyme N6-(dihydrolipoyl)lysine <=> Enzyme N6-(lipoyl)lysine. Enzyme N6-(dihydrolipoyl)lysine + NAD+ <=> Enzyme N6-(lipoyl)lysine + NADH + H+ (R07618, EC 1.8.1.4). Catalysed by dihydrolipoyl dehydrogenase: lpdA_1, lpdA_2.
* Links Thiamin diphosphate + 3-Methyl-2-oxobutanoic acid and 2-Methyl-1-hydroxypropyl-ThPP. 3-Methyl-2-oxobutanoic acid + Thiamin diphosphate <=> 2-Methyl-1-hydroxypropyl-ThPP + CO2 (R07599, EC 1.2.4.4). Catalysed by 2-oxoisovalerate dehydrogenase E1 component subunit alpha: pdhA_2 (NvuCN101_39250).
* Links 2-Methyl-1-hydroxypropyl-ThPP + Enzyme N6-(lipoyl)lysine and Thiamin diphosphate + [Dihydrolipoyllysine-residue (2-methylpropanoyl)transferase] S-(2-methylpropanoyl)dihydrolipoyllysine. 2-Methyl-1-hydroxypropyl-ThPP + Enzyme N6-(lipoyl)lysine <=> [Dihydrolipoyllysine-residue (2-methylpropanoyl)transferase] S-(2-methylpropanoyl)dihydrolipoyllysine + Thiamin diphosphate (R07600, EC 1.2.4.4). Catalysed by 2-oxoisovalerate dehydrogenase E1 component subunit alpha: pdhA_2.
* Links Thiamin diphosphate + 4-Methyl-2-oxopentanoate and 3-Methyl-1-hydroxybutyl-ThPP. 4-Methyl-2-oxopentanoate + Thiamin diphosphate <=> 3-Methyl-1-hydroxybutyl-ThPP + CO2 (R07601, EC 1.2.4.4). Catalysed by 2-oxoisovalerate dehydrogenase E1 component subunit alpha: pdhA_2.
* Links 3-Methyl-1-hydroxybutyl-ThPP + Enzyme N6-(lipoyl)lysine and Thiamin diphosphate + [Dihydrolipoyllysine-residue (2-methylpropanoyl)transferase] S-(3-methylbutanoyl)dihydrolipoyllysine. 3-Methyl-1-hydroxybutyl-ThPP + Enzyme N6-(lipoyl)lysine <=> [Dihydrolipoyllysine-residue (2-methylpropanoyl)transferase] S-(3-methylbutanoyl)dihydrolipoyllysine + Thiamin diphosphate (R07602, EC 1.2.4.4). Catalysed by 2-oxoisovalerate dehydrogenase E1 component subunit alpha: pdhA_2.
* Links Thiamin diphosphate + (S)-3-Methyl-2-oxopentanoic acid and 2-Methyl-1-hydroxybutyl-ThPP. (S)-3-Methyl-2-oxopentanoic acid + Thiamin diphosphate <=> 2-Methyl-1-hydroxybutyl-ThPP + CO2 (R07603, EC 1.2.4.4). Catalysed by 2-oxoisovalerate dehydrogenase E1 component subunit alpha: pdhA_2.
* Links 2-Methyl-1-hydroxybutyl-ThPP + Enzyme N6-(lipoyl)lysine and Thiamin diphosphate + [Dihydrolipoyllysine-residue (2-methylpropanoyl)transferase] S-(2-methylbutanoyl)dihydrolipoyllysine. 2-Methyl-1-hydroxybutyl-ThPP + Enzyme N6-(lipoyl)lysine <=> [Dihydrolipoyllysine-residue (2-methylpropanoyl)transferase] S-(2-methylbutanoyl)dihydrolipoyllysine + Thiamin diphosphate (R07604, EC 1.2.4.4). Catalysed by 2-oxoisovalerate dehydrogenase E1 component subunit alpha: pdhA_2.
